Amino acids and related molecules in Chamaesiphon minutus PCC 6605
Subsystem of EMBL GEMs Chamaesiphon minutus PCC 6605, a genome-scale metabolic model of Chamaesiphon minutus PCC 6605. It holds 4 reactions and 1 gene.
The model file names no subsystems; reactions are grouped by the subsystem or pathway that their identifiers have in BiGG, VMH, KEGG or MetaCyc, so a group may be only a fragment of its pathway.

1. PSP D, EC 3.1.3.3
   H2O + D-O-Phosphoserine => Phosphate + D-Serine  (cytosol)

2. 5 deoxyribos 5 ylhomocysteinase, EC 4.4.1.21
   H2O + S-Ribosyl-L-homocysteine => L-Homocysteine + D-Ribose  (cytosol)

3. L methionine S oxide reductase  trdrd, EC 1.8.4.13, 1.8.4.14
   Reduced thioredoxin + L Methionine S oxide => H2O + L-Methionine + Oxidized thioredoxin  (cytosol)
   Genes: WP_015158377.1

4. L methionine S oxide reductase  H2O2
   Hydrogen peroxide + L-Methionine => H2O + L Methionine S oxide  (cytosol)
   Genes: WP_015158377.1